Ribosome - Staphylococcus haemolyticus JCSC1435
KEGG pathway sha03010
Organism: Staphylococcus haemolyticus JCSC1435 (Prokaryotes > Bacteria > Bacilli > Staphylococcus)
The steps and any description are KEGG's general ones. This genome's genes are matched to them by orthology.
Class: Genetic Information Processing > Translation

[Genes]
- SH1435: 30S ribosomal protein S1 [K02945]
- rpsB (SH1658): 30S ribosomal protein S2 [K02967]
- rpsC (SH0808): 30S ribosomal protein S3 [K02982]
- rpsD (SH1206): 30S ribosomal protein S4 [K02986]
- rpsE (SH0819): 30S ribosomal protein S5 [K02988]
- rpsF (SH2628): 30S ribosomal protein S6 [K02990]
- rpsG (SH2461): 30S ribosomal protein S7 [K02992]
- rpsH (SH0816): 30S ribosomal protein S8 [K02994]
- rpsI (SH0836): 30S ribosomal protein S9 [K02996]
- rpsJ (SH0801): 30S ribosomal protein S10 [K02946]
- rpsK (SH0827): 30S ribosomal protein S11 [K02948]
- rpsL (SH2462): 30S ribosomal protein S12 [K02950]
- SH0826: 30S ribosomal protein S13 [K02952]
- rpsN (SH1571): 30S ribosomal protein S14 homolog [K02954]
- rpsN (SH0815): 30S ribosomal protein S14 [K02954]
- rpsO (SH1640): 30Sribosomal protein S15 [K02956]
- rpsP (SH1676): 30S ribosomal protein S16 [K02959]
- rpsQ (SH0811): 30S ribosomal protein S17 [K02961]
- rpsR (SH2626): 30S ribosomal protein S18 [K02963]
- rpsS (SH0806): 30S ribosomal protein S19 [K02965]
- rpsT (SH1331): 30S ribosomal protein S20 [K02968]
- rpsU (SH1341): 30S ribosomal protein S21 [K02970]
- rplA (SH2471): 50S ribosomal protein L1 [K02863]
- rplB (SH0805): 50S ribosomal protein L2 [K02886]
- rplC (SH0802): 50S ribosomal protein L3 [K02906]
- rplD (SH0803): 50S ribosomal protein L4 [K02926]
- rplE (SH0814): 50S ribosomal protein L5 [K02931]
- rplF (SH0817): 50S ribosomal protein L6 [K02933]
- rplL (SH2467): 50S ribosomal protein L7/L12 [K02935]
- rplI (SH0014): 50S ribosomal protein L9 [K02939]
- rplJ (SH2468): 50S ribosomal protein L10 [K02864]
- rplK (SH2472): 50S RIBOSOMAL PROTEIN L11 [K02867]
- rplM (SH0835): 50S ribosomal protein L13 [K02871]
- rplN (SH0812): 50S ribosomal protein L14 [K02874]
- rplO (SH0821): 50S ribosomal protein L15 [K02876]
- rplP (SH0809): 50S ribosomal protein L16 [K02878]
- rplQ (SH0829): 50S ribosomal protein L17 [K02879]
- rplR (SH0818): 50S ribosomal protein L18 [K02881]
- rplS (SH1673): 50S ribosomal protein L19 [K02884]
- rplT (SH1247): 50S ribosomal protein L20 [K02887]
- rplU (SH1273): 50S ribosomal protein L21 [K02888]
- rplV (SH0807): 50S ribosomal protein L22 [K02890]
- rplW (SH0804): 50S ribosomal protein L23 [K02892]
- rplX (SH0813): 50S ribosomal protein L24 [K02895]
- rplY (SH2510): 50S ribosomal protein L25 [K02897]
- rpmA (SH1275): 50S ribosomal protei L27 (BL30) [K02899]
- rpmB (SH1691): 50S ribosomal protein L28 [K02902]
- rpmC (SH0810): 50S ribosomal protein L29 [K02904]
- rpmD (SH0820): 50S ribosomal protein L30 [K02907]
- rpmE (SH0915): ribosomal protein L31 [K02909]
- rpmF (SH1825): ribosomal protein L32 [K02911]
- SH1572: 50S ribosomal protein L33 [K02913]
- rpmG (SH1365): 50S ribosomal protein L33 [K02913]
- rpmH (SH2678): 50S ribosomal protein L34 [K02914]
- rpmI (SH1246): 50S ribosomal protein L35 [K02916]
- rpmJ (SH0825): 50S ribosomal protein L36 [K02919]
- unnamed protein product (SH2463): hypothetical protein, similar to ribosomal protein [K07590]
- SHrRNA12: 16S RIBOSOMAL RNA [K01977]
- SHrRNA01: 16S RIBOSOMAL RNA [K01977]
- SHrRNA16: 16S RIBOSOMAL RNA [K01977]
- SHrRNA04: 16S RIBOSOMAL RNA [K01977]
- SHrRNA07: 16S RIBOSOMAL RNA [K01977]
- SHrRNA02: 23S RIBOSOMAL RNA [K01980]
- SHrRNA05: 23S RIBOSOMAL RNA [K01980]
- SHrRNA15: 23S RIBOSOMAL RNA [K01980]
- SHrRNA08: 23S RIBOSOMAL RNA [K01980]
- SHrRNA11: 23S RIBOSOMAL RNA [K01980]
- SHrRNA03: 5S RIBOSOMAL RNA [K01985]
- SHrRNA06: 5S RIBOSOMAL RNA [K01985]
- SHrRNA09: 5S RIBOSOMAL RNA [K01985]
- SHrRNA13: 5S RIBOSOMAL RNA [K01985]
- SHrRNA14: 5S RIBOSOMAL RNA [K01985]
- SHrRNA10: 5S RIBOSOMAL RNA [K01985]
